L-methionine biosynthesis via de novo pathway in Frigoriglobus tundricola

Class: Amino-acid biosynthesis. Proteins placed by automatic annotation (unreviewed entries).

Sub-pathway: L-homoserine from L-aspartate
Step 1 of 3: aspartate kinase (EC 2.7.2.4). Genes: FTUN_2527 (A0A6M5YP46)
  L-aspartate + ATP = 4-phospho-L-aspartate + ADP [RHEA:23776]
Step 2 of 3: aspartate-semialdehyde dehydrogenase (EC 1.2.1.11). Genes: asd (FTUN_0907, A0A6M5YJ85)
  L-aspartate 4-semialdehyde + phosphate + NADP(+) = 4-phospho-L-aspartate + NADPH + H(+) [RHEA:24284]
Step 3 of 3: homoserine dehydrogenase (EC 1.1.1.3). Genes: FTUN_3293 (A0A6M5YNR8)
  L-homoserine + NADP(+) = L-aspartate 4-semialdehyde + NADPH + H(+) [RHEA:15761]

Sub-pathway: L-methionine from L-homocysteine (MetH route)
Step 1 of 1: methionine synthase (EC 2.1.1.13). Genes: FTUN_2651 (A0A6M5YQ63)
  (6S)-5-methyl-5,6,7,8-tetrahydrofolate + L-homocysteine = (6S)-5,6,7,8-tetrahydrofolate + L-methionine [RHEA:11172]

Sub-pathway: O-succinyl-L-homoserine from L-homoserine
Step 1 of 1: homoserine O-succinyltransferase (EC 2.3.1.46). Genes: metAS (FTUN_2703, A0A6M5YNT2)
  L-homoserine + succinyl-CoA = O-succinyl-L-homoserine + CoA [RHEA:22008]
